Organism: Kitasatospora xanthocidica. Proteins placed by automatic annotation (unreviewed entries).

Sub-pathway: 5-aminolevulinate from L-glutamyl-tRNA(Glu)
Step 1 of 2: glutamyl-tRNA reductase (EC 1.2.1.70). Genes: hemA (DR950_22770, A0A372ZWL3)
  (S)-4-amino-5-oxopentanoate + tRNA(Glu) + NADP(+) = L-glutamyl-tRNA(Glu) + NADPH + H(+) [RHEA:12344]
Step 2 of 2: glutamate-1-semialdehyde 2,1-aminomutase (EC 5.4.3.8). Genes: hemL (DR950_22690, A0A372ZY26)
  (S)-4-amino-5-oxopentanoate = 5-aminolevulinate [RHEA:14265]

Sub-pathway: coproporphyrinogen-III from 5-aminolevulinate
Step 1 of 4: porphobilinogen synthase (EC 4.2.1.24). Genes: DR950_15175 (A0A372ZTZ9), DR950_22755 (A0A372ZXW7)
  2 5-aminolevulinate = porphobilinogen + 2 H2O + H(+) [RHEA:24064]
Step 4 of 4: uroporphyrinogen decarboxylase (EC 4.1.1.37). Genes: hemE (DR950_32100, A0A373A115)
  uroporphyrinogen III + 4 H(+) = coproporphyrinogen III + 4 CO2 [RHEA:19865]

Pathway: protoporphyrin-IX biosynthesis (porphyrin-containing compound metabolism) in Kitasatospora xanthocidica.
